MapMan bin: Protein biosynthesis > cytosolic ribosome > large subunit (LSU) > LSU processome component > Sdo1 maturation factor
Species: Galdieria sulphuraria
Database: MapMan bin assignment (Mercator4 X4, Ensembl Plants 39)
Identifier: 17.1.1.2.11
Parent bin: Protein biosynthesis > cytosolic ribosome > large subunit (LSU) > LSU processome component

Genes assigned to this bin (1):
- Gasu_52810 (transcription factor)
